One subsystem of Gut microbiome atlas model msp_0130, a genome-scale metabolic model of Candidatus Gastranaerophilales bacterium x14 (metagenomic species pangenome msp_0130): 5 reactions.
The model file names no subsystems; reactions are grouped by the subsystem or pathway that their identifiers have in BiGG, VMH, KEGG or MetaCyc, so a group may be only a fragment of its pathway.

- NH3 + L-Glutamate => 2 H2O + H+ + 4-Amino-4-cyanobutanoic acid in the cytosol. gamma-Amino-gamma-cyanobutanoate aminohydrolase (EC 3.5.5.1), no gene assigned.
- H2O + (R)-Amygdalin => D-Glucose + (R)-Prunasin in the cytosol. amygdalin beta-glucosidase (EC 3.2.1.117), no gene assigned.
- H2O + (R)-Prunasin => D-Glucose + Mandelonitrile in the cytosol. (R)-Prunasin beta-D-glucohydrolase (EC 3.2.1.118), no gene assigned.
- NH3 + Alanine => 2 H2O + H+ + alpha-Aminopropiononitrile in the cytosol. alpha-Aminopropiononitrile aminohydrolase (EC 3.5.5.1), no gene assigned.
- NH3 + L-Alanine => 2 H2O + H+ + alpha-Aminopropiononitrile in the cytosol. nitrilase (EC 3.5.5.1), no gene assigned.

Subsystem: Cyanoamino acid metabolism